Organism: Leucosporidium creatinivorum. Proteins placed by automatic annotation (unreviewed entries).

Sub-pathway: CO(2) and NH(3) from urea (urease route)
Step 1 of 1: urease (EC 3.5.1.5). Genes: BCR35DRAFT_307069 (A0A1Y2ERZ3)
  urea + 2 H2O + H(+) = hydrogencarbonate + 2 NH4(+) [RHEA:20557]

Pathway: urea degradation (nitrogen metabolism) in Leucosporidium creatinivorum.
